Pathway: Nicotinate and nicotinamide metabolism - Fusobacterium hwasookii
KEGG pathway fhw00760
Organism: Fusobacterium hwasookii (Prokaryotes > Bacteria > Fusobacteriota > Fusobacterium)
Derived from the reference map by orthology, which does not show that the pathway is active here.
Class: Metabolism > Metabolism of cofactors and vitamins

NAD biosynthesis, aspartate => quinolinate => NAD (module M00115, complete in this genome):
1) L-Aspartate => Iminoaspartate. L-Aspartate + Oxygen <=> Iminoaspartate + Hydrogen peroxide (R00481, EC 1.4.3.16). Catalysed by L-aspartate oxidase: RN87_02200.
2) Iminoaspartate => Quinolinate. Quinolinate + 2 H2O + Orthophosphate <=> Iminoaspartate + Glycerone phosphate (R04292, EC 2.5.1.72). Catalysed by quinolinate synthase: RN87_02205.
3) Quinolinate => Nicotinate D-ribonucleotide. Nicotinate D-ribonucleotide + Diphosphate + CO2 <=> Quinolinate + 5-Phospho-alpha-D-ribose 1-diphosphate (R03348, EC 2.4.2.19). Catalysed by nicotinate-nucleotide pyrophosphorylase (carboxylating): RN87_02195.
4) Nicotinate D-ribonucleotide <=> Deamino-NAD+. ATP + Nicotinate D-ribonucleotide <=> Diphosphate + Deamino-NAD+ (R03005, EC 2.7.7.18). Catalysed by nicotinate-nucleotide adenylyltransferase: RN87_08860.
5) Deamino-NAD+ => NAD+. ATP + Deamino-NAD+ + Ammonia <=> AMP + Diphosphate + NAD+ (R00189, EC 6.3.1.5). Catalysed by NAD+ synthase: RN87_09305.

Further reactions:
Nicotinate D-ribonucleotide <=> Nicotinate. Nicotinate D-ribonucleotide + Diphosphate + ADP + Orthophosphate <=> Nicotinate + 5-Phospho-alpha-D-ribose 1-diphosphate + ATP + H2O + H+ (R01724, EC 6.3.4.21). Catalysed by nicotinate phosphoribosyltransferase: RN87_09795.
Nicotinate D-ribonucleoside <=> Nicotinate. Nicotinate D-ribonucleoside + Orthophosphate <=> Nicotinate + alpha-D-Ribose 1-phosphate + H+ (R02295, EC 2.4.2.1). Catalysed by purine-nucleoside phosphorylase: RN87_05250.
Nicotinamide D-ribonucleotide <=> NAD+. ATP + Nicotinamide D-ribonucleotide <=> Diphosphate + NAD+ (R00137, EC 2.7.7.18). Catalysed by nicotinate-nucleotide adenylyltransferase: RN87_08860.
NAD+ => NADP+. ATP + NAD+ <=> ADP + NADP+ (R00104, EC 2.7.1.23). Catalysed by NAD+ kinase: RN87_10825.
NAD+ => Nicotinamide. NAD+ + Histone N6-acetyl-L-lysine + H2O <=> Nicotinamide + Histone-L-lysine + O-Acetyl-ADP-ribose + H+ (R10633, EC 2.3.1.286). Catalysed by NAD-dependent protein deacetylase/lipoamidase: RN87_08990.
NAD+ => Nicotinamide. NAD+ + Protein N6-acetyl-L-lysine + H2O <=> Nicotinamide + Protein lysine + O-Acetyl-ADP-ribose + H+ (R10634, EC 2.3.1.286). Catalysed by NAD-dependent protein deacetylase/lipoamidase: RN87_08990.
Nicotinamide-beta-riboside <=> Nicotinamide. Nicotinamide-beta-riboside + Orthophosphate <=> Nicotinamide + alpha-D-Ribose 1-phosphate (R02294, EC 2.4.2.1). Catalysed by purine-nucleoside phosphorylase: RN87_05250.

Modules complete in this genome:
NAD biosynthesis, aspartate => quinolinate => NAD (M00115)
